L-lysine biosynthesis via DAP pathway in Pedobacter puniceus

Class: Amino-acid biosynthesis. Proteins placed by automatic annotation (unreviewed entries).

Sub-pathway: (S)-tetrahydrodipicolinate from L-aspartate
Step 1 of 4: aspartate kinase (EC 2.7.2.4). Genes: GJJ64_04775 (A0A7K0FML7), GJJ64_16245 (A0A7K0FUC9)
  L-aspartate + ATP = 4-phospho-L-aspartate + ADP [RHEA:23776]
Step 1 of 4: aspartate kinase (EC 2.7.2.4); homoserine dehydrogenase (EC 1.1.1.3). Genes: thrA (GJJ64_08750, A0A7K0FMX6)
  L-aspartate + ATP = 4-phospho-L-aspartate + ADP [RHEA:23776]
  L-homoserine + NAD(+) = L-aspartate 4-semialdehyde + NADH + H(+) [RHEA:15757]
  L-homoserine + NADP(+) = L-aspartate 4-semialdehyde + NADPH + H(+) [RHEA:15761]
Step 2 of 4: aspartate-semialdehyde dehydrogenase (EC 1.2.1.11). Genes: asd (GJJ64_12165, A0A7K0FPQ7)
  L-aspartate 4-semialdehyde + phosphate + NADP(+) = 4-phospho-L-aspartate + NADPH + H(+) [RHEA:24284]
Step 3 of 4: 4-hydroxy-tetrahydrodipicolinate synthase (EC 4.3.3.7). Genes: dapA (GJJ64_00110, A0A7K0FHY5)
  L-aspartate 4-semialdehyde + pyruvate = (2S,4S)-4-hydroxy-2,3,4,5-tetrahydrodipicolinate + H2O + H(+) [RHEA:34171]

Sub-pathway: DL-2,6-diaminopimelate from LL-2,6-diaminopimelate
Step 1 of 1: diaminopimelate epimerase (EC 5.1.1.7). Genes: dapF (GJJ64_09995, A0A7K0FPG6)
  (2S,6S)-2,6-diaminopimelate = meso-2,6-diaminopimelate [RHEA:15393]

Sub-pathway: L-lysine from DL-2,6-diaminopimelate
Step 1 of 1: diaminopimelate decarboxylase (EC 4.1.1.20). Genes: lysA (GJJ64_04770, A0A7K0FKK1)
  meso-2,6-diaminopimelate + H(+) = L-lysine + CO2 [RHEA:15101]
